Glycine biosynthesis in Chlorobaculum limnaeum

Class: Amino-acid biosynthesis. Proteins placed by automatic annotation (unreviewed entries).

Sub-pathway: glycine from L-serine
Step 1 of 1: glycine hydroxymethyltransferase (EC 2.1.2.1). Genes: glyA (BIU88_02730, A0A1D8D4A6)
  (6R)-5,10-methylene-5,6,7,8-tetrahydrofolate + glycine + H2O = (6S)-5,6,7,8-tetrahydrofolate + L-serine [RHEA:15481]
